Protein modification > glycosylation > N-linked glycosylation > dolichol-phosphate-linked oligosaccharide precursor assembly > alpha-1,3/1,6-mannosyltransferase (ALG2)
Zostera marina, MapMan bin assignment (PLAZA 5.0)

Identifier: 18.1.1.4.4
Parent bin: Protein modification > glycosylation > N-linked glycosylation > dolichol-phosphate-linked oligosaccharide precursor assembly

Genes assigned to this bin (1):
- Zosma02g14720
